Clusters of the STRING functional association network
Organism: Candida albicans SC5314

Amino acid transport, and Transcription factor GATA: PTR3, UGA4, DUR7, SSY1, AAP1, GAP2, CSH3, GLN3, CaO19.7100, CaO19.7056, OPT3, GNP1, MEP2, ALP1, SSY5, MUP1, GAT1, AGP3, DAL5, GAP1, STP2, CaO19.4940, STP3
Mixed, incl. Amino acid import, and Transcription factor GATA: PTR3, UGA4, SSY1, GAP2, CSH3, GLN3, MEP2, SSY5, GAT1, DAL5, GAP1, STP2, STP3
Mixed, incl. Amino acid import, and Peptidase S1, PA clan: PTR3, SSY1, GAP2, SSY5, STP2
Mixed, incl. Ammonia transport, and Gamma-aminobutyric acid transport: UGA4, GLN3, MEP2, DAL5, GAP1
Sulfur amino acid transport, and Serine transport: DUR7, GNP1, ALP1, MUP1, AGP3
Oligopeptide transmembrane transporter activity, and Amino-acid transport: UGA6, OPT7, OPT6, HIP1, CAN3, PTR2, OPT1, DAL9, PTR22, OPT5, OPT8
Oligopeptide transmembrane transporter activity: OPT6, PTR2, OPT1, PTR22, OPT5, OPT8
Mixed, incl. Vitamin transport, and Coenzyme A transport: GPT1, LEU5, KTR2, TNA1, GAP6, FCY23, DUR4, ADH4, CaO19.3045, DAL7, AGP2, DAL8
Mixed, incl. Gamma-aminobutyric acid transport, and Succinate-semialdehyde dehydrogenase (NAD+) activity: GPT1, DUR4, ADH4, CaO19.3045, DAL7, DAL8
Mixed, incl. Aminoglycoside phosphotransferase, and L-lysine transport: CaO19.5274, CAALFM_C208060WA, CaO19.5370, SEF2, CAN1, IML2, CaO19.5799, CaO19.956, AIM9, CaO19.4843
Mixed, incl. Aminoglycoside phosphotransferase, and L-lysine transport: SEF2, CAN1, IML2, AIM9, CaO19.4843
Mixed, incl. Biotin metabolic process, and Pantothenate transmembrane transporter activity: CaO19.3375, CaO19.5535, CAALFM_CR00340CA, CaO19.2590, BIO2, HNM3, CaO19.2397, CaO19.7666, CaO19.1855, CaO19.3232, CaO19.3307, CaO19.2591
Mixed, incl. Pantothenate transmembrane transporter activity, and FAD-NAD(P)-binding: CaO19.3375, CaO19.5535, CaO19.7666, CaO19.1855, CaO19.3232, CaO19.3307
Biotin metabolic process: CaO19.2590, BIO2, HNM3, CaO19.2397, CaO19.2591
GPI anchor metabolic process, and Oligosaccharide-lipid intermediate biosynthetic process: ALG9, DPM1, CaO19.4903, SRT1, CaO19.899, GPI13, GPI19, ALG7, DFG10, CaO19.261, GPI1, DPM3, CaO19.2677, CaO19.3083, CaO19.5693, CaO19.4341, CaO19.4014, DPM2, CaO19.3648, CaO19.1092, ALG5, ALG6, ALG2, GPI8, ALG1, CaO19.2637, ALG11, GPI18, BST1, CWH8, DIE2, GNT1, SMP3, CaO19.6379, MCD4, ECM39, ALG14, GPI2, RFT1, SPT14, GPI15, ALG13, GPI11, CaO19.4240, ALG8, RER2, GPI10, GPI14, CaO19.5963, GPI7
Glycosylphosphatidylinositol (GPI)-anchor biosynthesis, and Oligosaccharide-lipid intermediate biosynthetic process: ALG9, DPM1, CaO19.4903, SRT1, CaO19.899, GPI13, GPI19, ALG7, DFG10, CaO19.261, GPI1, DPM3, CaO19.2677, CaO19.5693, CaO19.4341, DPM2, CaO19.1092, ALG5, ALG6, ALG2, GPI8, ALG1, ALG11, GPI18, BST1, CWH8, DIE2, SMP3, CaO19.6379, MCD4, ECM39, ALG14, GPI2, RFT1, SPT14, GPI15, ALG13, GPI11, ALG8, RER2, GPI10, GPI14, CaO19.5963, GPI7
Oligosaccharide-lipid intermediate biosynthetic process, and Dehydrodolichyl diphosphate synthase complex: ALG9, DPM1, SRT1, ALG7, DFG10, CaO19.261, DPM3, DPM2, CaO19.1092, ALG5, ALG6, ALG2, ALG1, ALG11, CWH8, DIE2, ECM39, ALG14, RFT1, ALG13, ALG8, RER2, CaO19.5963
Oligosaccharide-lipid intermediate biosynthetic process: ALG9, DPM1, ALG7, DPM3, DPM2, CaO19.1092, ALG5, ALG6, ALG2, ALG1, ALG11, CWH8, DIE2, ECM39, ALG14, RFT1, ALG13, ALG8
Oligosaccharide-lipid intermediate biosynthetic process: ALG9, ALG7, CaO19.1092, ALG5, ALG6, ALG2, ALG1, ALG11, DIE2, ECM39, ALG14, ALG13, ALG8
Glycosyl transferase, ALG6/ALG8, and UDP-N-acetylglucosamine transferase complex: ALG7, ALG6, ALG14, ALG13, ALG8
GPI mannosyltransferase, and Glycosyltransferase 2-like: ALG9, CaO19.1092, ALG5, DIE2, ECM39
Proteasome, and Protein modification by small protein removal: UBP6, RPN3, CaO19.1058, CaO19.5227, RPN1, CaO19.7264, CaO19.1993, CaO19.2278, RPT6, RPT2, SCL1, PRE3, ECM29, CaO19.2755, RPN6, CAALFM_C406690CA, RPT5, RPN8, CaO19.4230, YUH2, CaO19.3949, RPN5, CaO19.5752, PRE10, PUP3, PRE5, BOI2, PRE6, RPN7, PRE8, CaO19.6604, PUP1, HSM3, PUP2, CaO19.213, CaO19.4517, SLD2, CaO19.1014, RPN10, PRE2, PR26, RPT1, BLM3, RPN2, RPT4, PRE9, CaO19.1686, CaO19.4046, MUM2, PRE1, CaO19.5961
Dolichol biosynthetic process: SRT1, DFG10, CaO19.261, RER2, CaO19.5963
Proteasome, and Recycling endosome: UBP6, RPN3, CaO19.1058, RPN1, CaO19.7264, CaO19.1993, RPT6, RPT2, SCL1, PRE3, ECM29, CaO19.2755, RPN6, RPT5, RPN8, CaO19.4230, YUH2, CaO19.3949, RPN5, PRE10, PUP3, PRE5, BOI2, PRE6, RPN7, PRE8, PUP1, PUP2, CaO19.213, CaO19.4517, SLD2, CaO19.1014, RPN10, PRE2, PR26, RPT1, BLM3, RPN2, RPT4, PRE9, CaO19.1686, CaO19.4046, MUM2, PRE1, CaO19.5961
Glycosylphosphatidylinositol (GPI)-anchor biosynthesis: CaO19.4903, GPI13, GPI19, GPI1, CaO19.2677, CaO19.5693, CaO19.4341, GPI8, GPI18, BST1, SMP3, CaO19.6379, MCD4, GPI2, SPT14, GPI15, GPI11, GPI10, GPI14, GPI7
Glycosylphosphatidylinositol (GPI)-anchor biosynthesis: CaO19.4903, GPI13, GPI19, GPI1, GPI18, SMP3, MCD4, GPI2, SPT14, GPI15, GPI11, GPI10, GPI14, GPI7
GPI-anchor biosynthesis: GPI13, GPI18, SMP3, MCD4, GPI11, GPI10, GPI14
Phosphatidylinositol N-acetylglucosaminyltransferase activity: GPI19, GPI1, GPI2, SPT14, GPI15
Caspase complex: CaO19.2677, CaO19.5693, CaO19.4341, GPI8, CaO19.6379
Proteasome: UBP6, RPN3, CaO19.1058, RPN1, CaO19.7264, CaO19.1993, RPT6, RPT2, SCL1, PRE3, CaO19.2755, RPN6, RPT5, RPN8, CaO19.4230, YUH2, RPN5, PRE10, PUP3, PRE5, PRE6, RPN7, PRE8, PUP1, PUP2, CaO19.213, CaO19.4517, SLD2, CaO19.1014, RPN10, PRE2, PR26, RPT1, BLM3, RPN2, RPT4, PRE9, PRE1, CaO19.5961
Mannosyltransferase activity: MNN11, MNN43, MNS1, MNN41, VAN1, MNN46, HOC1, CaO19.5572, PMT1, MNT2, MNN9, MNT3, MNT1, MNN21, MNT4, MNN26, MNN10, MNN15, MNN2, PMT4, ANP1, MNN14, OCH1, MNN22, PMT6, BMT3, PMT5, MNN24, PMT2, BMT1, MNN1, GDA1
Protein mannosylation, and Mannan polymerase complex: MNN11, MNS1, VAN1, HOC1, CaO19.5572, PMT1, MNN9, MNN21, MNN10, MNN2, PMT4, ANP1, OCH1, MNN22, PMT6, BMT3, PMT5, MNN24, PMT2, BMT1, MNN1, GDA1
Mannan polymerase complex, and Mannan biosynthetic process: MNN11, VAN1, HOC1, CaO19.5572, MNN9, MNN21, MNN10, MNN2, ANP1, OCH1, MNN22, BMT3, MNN24, BMT1, MNN1
Mannan polymerase complex, and Glycosyltransferase 34: MNN11, VAN1, HOC1, CaO19.5572, MNN9, MNN21, MNN10, ANP1, OCH1, MNN24
Mannan polymerase complex: MNN11, HOC1, MNN9, MNN10, ANP1
MIR motif: MNS1, PMT1, PMT4, PMT6, PMT5, PMT2
Proteasome complex: UBP6, RPN3, CaO19.1058, RPN1, CaO19.7264, CaO19.1993, RPT6, RPT2, SCL1, PRE3, CaO19.2755, RPN6, RPT5, RPN8, CaO19.4230, RPN5, PRE10, PUP3, PRE5, PRE6, RPN7, PRE8, PUP1, PUP2, CaO19.213, RPN10, PRE2, PR26, RPT1, RPN2, RPT4, PRE9, PRE1
Glycosyl transferase, family 15, and Ribitol-5-phosphate transferase FKTN-related: MNN43, MNN41, MNN46, MNT2, MNT3, MNT1, MNT4, MNN14
Mixed, incl. Nucleotide-sugar transmembrane transport, and Reverse transcriptase domain: CaO19.1104, FGR24, CaO19.1590, YEA4, FGR28, CaO19.2890, SLY41, CaO19.6480, FGR14, FGR13, VRG4, HUT1
Nucleotide-sugar transmembrane transporter activity: CaO19.1590, YEA4, SLY41, VRG4, HUT1
